A KEGG organism pathway
Organism: Rhodoferax sediminis CHu59-6-5 (Prokaryotes > Bacteria > Betaproteobacteria > Rhodoferax)
Genes are placed on KEGG's reference pathway by orthology. The organism may not use every step.

## Reaction sequence 1
(1) beta-D-Glucose 6-phosphate => D-Glucono-1,5-lactone 6-phosphate. beta-D-Glucose 6-phosphate + NADP+ <=> D-Glucono-1,5-lactone 6-phosphate + NADPH + H+ (R02736, EC 1.1.1.363, 1.1.1.49). Catalysed by glucose-6-phosphate 1-dehydrogenase: zwf (EUB48_02915), zwf (EUB48_05735), zwf (EUB48_07330). Alternatively: beta-D-Glucose 6-phosphate + NAD+ <=> D-Glucono-1,5-lactone 6-phosphate + NADH + H+ (R10907, EC 1.1.1.363). Catalysed by glucose-6-phosphate 1-dehydrogenase: zwf.
(2) D-Glucono-1,5-lactone 6-phosphate => 6-Phospho-D-gluconate. D-Glucono-1,5-lactone 6-phosphate + H2O <=> 6-Phospho-D-gluconate (R02035, EC 3.1.1.31). Catalysed by 6-phosphogluconolactonase: pgl (EUB48_05780); 6-phosphogluconolactonase: EUB48_08060.
(3) 6-Phospho-D-gluconate => D-Ribulose 5-phosphate. 6-Phospho-D-gluconate + NADP+ <=> D-Ribulose 5-phosphate + CO2 + NADPH + H+ (R01528, EC 1.1.1.44). Catalysed by 6-phosphogluconate dehydrogenase: gnd (EUB48_05730). Alternatively: 6-Phospho-D-gluconate + NAD+ <=> D-Ribulose 5-phosphate + CO2 + NADH + H+ (R10221, EC 1.1.1.343). Catalysed by 6-phosphogluconate dehydrogenase: gnd.
(4) D-Ribulose 5-phosphate <=> D-Xylulose 5-phosphate (R01529, EC 5.1.3.1). Catalysed by ribulose-phosphate 3-epimerase: EUB48_01375.
(5) From the product of step 3: D-Ribulose 5-phosphate <=> D-Ribose 5-phosphate. D-Ribose 5-phosphate <=> D-Ribulose 5-phosphate (R01056, EC 5.3.1.6). Catalysed by ribose 5-phosphate isomerase A: rpiA (EUB48_11675).
(6) D-Ribose 5-phosphate + D-Xylulose 5-phosphate <=> Sedoheptulose 7-phosphate + D-Glyceraldehyde 3-phosphate. Sedoheptulose 7-phosphate + D-Glyceraldehyde 3-phosphate <=> D-Ribose 5-phosphate + D-Xylulose 5-phosphate (R01641, EC 2.2.1.1). Catalysed by transketolase: tkt (EUB48_00365), tkt (EUB48_05765).
(7) Sedoheptulose 7-phosphate + D-Glyceraldehyde 3-phosphate <=> D-Erythrose 4-phosphate + D-Fructose 6-phosphate (R08575, EC 2.2.1.2). Catalysed by transaldolase: tal (EUB48_02920), tal (EUB48_05745).
(8) D-Erythrose 4-phosphate + D-Xylulose 5-phosphate <=> D-Fructose 6-phosphate + D-Glyceraldehyde 3-phosphate. D-Fructose 6-phosphate + D-Glyceraldehyde 3-phosphate <=> D-Erythrose 4-phosphate + D-Xylulose 5-phosphate (R01067, EC 2.2.1.1). Catalysed by transketolase: tkt.
(9) D-Fructose 6-phosphate <=> alpha-D-Glucose 6-phosphate. alpha-D-Glucose 6-phosphate <=> D-Fructose 6-phosphate (R13199, EC 5.3.1.9). Catalysed by glucose-6-phosphate isomerase: EUB48_02925, EUB48_05750.
(10) alpha-D-Glucose 6-phosphate <=> beta-D-Glucose 6-phosphate (R02739, EC 5.3.1.9). Catalysed by glucose-6-phosphate isomerase: EUB48_02925, EUB48_05750.

## Reaction sequence 2
(1) beta-D-Glucose 6-phosphate => D-Glucono-1,5-lactone 6-phosphate. Reaction R02736 (zwf), as in step 1 of reaction sequence 1.
(2) D-Glucono-1,5-lactone 6-phosphate => 6-Phospho-D-gluconate. Reaction R02035 (pgl, EUB48_08060), as in step 2 of reaction sequence 1.
(3) 6-Phospho-D-gluconate => 2-Dehydro-3-deoxy-6-phospho-D-gluconate. 6-Phospho-D-gluconate <=> 2-Dehydro-3-deoxy-6-phospho-D-gluconate + H2O (R02036, EC 4.2.1.12). Catalysed by phosphogluconate dehydratase: EUB48_14770.
(4) 2-Dehydro-3-deoxy-6-phospho-D-gluconate <=> D-Glyceraldehyde 3-phosphate + Pyruvate (R05605, EC 4.1.2.14). Catalysed by 2-dehydro-3-deoxyphosphogluconate aldolase / (4S)-4-hydroxy-2-oxoglutarate aldolase: eda (EUB48_14765).

## Reaction sequence 3 (genes listed for only part of it)
(1) D-Ribulose 5-phosphate + Formaldehyde <=> D-arabino-Hex-3-ulose 6-phosphate. Reaction R05338. No gene is listed for this step.
(2) D-arabino-Hex-3-ulose 6-phosphate <=> D-Fructose 6-phosphate. Reaction R05339. No gene is listed for this step.
(3) D-Fructose 6-phosphate => D-Fructose 1,6-bisphosphate. ATP + D-Fructose 6-phosphate <=> ADP + D-Fructose 1,6-bisphosphate (R00756, EC 2.7.1.11). Catalysed by 6-phosphofructokinase 2: EUB48_19095.
(4) D-Fructose 1,6-bisphosphate <=> D-Glyceraldehyde 3-phosphate. D-Fructose 1,6-bisphosphate <=> Glycerone phosphate + D-Glyceraldehyde 3-phosphate (R01068, EC 4.1.2.13). Catalysed by fructose-bisphosphate aldolase, class II: EUB48_00845.

## Further reactions
* D-Ribose 5-phosphate <=> 5-Phospho-alpha-D-ribose 1-diphosphate. ATP + D-Ribose 5-phosphate <=> AMP + 5-Phospho-alpha-D-ribose 1-diphosphate (R01049, EC 2.7.6.1). Catalysed by ribose-phosphate pyrophosphokinase: EUB48_06045, prs (EUB48_12645).
* D-Glyceraldehyde 3-phosphate => 3-Phospho-D-glycerate. D-Glyceraldehyde 3-phosphate + NADP+ + H2O <=> 3-Phospho-D-glycerate + NADPH + H+ (R01058, EC 1.2.1.9). Catalysed by glyceraldehyde-3-phosphate dehydrogenase (NADP+): EUB48_07335.
* D-Fructose 1,6-bisphosphate => D-Fructose 6-phosphate. D-Fructose 1,6-bisphosphate + H2O <=> D-Fructose 6-phosphate + Orthophosphate (R00762, EC 3.1.3.11). Catalysed by fructose-1,6-bisphosphatase I: EUB48_16900.
* alpha-D-Glucose 6-phosphate <=> beta-D-Fructose 6-phosphate (R02740, EC 5.3.1.9). Catalysed by glucose-6-phosphate isomerase: EUB48_02925, EUB48_05750.
* D-Gluconic acid => 6-Phospho-D-gluconate. ATP + D-Gluconic acid <=> ADP + 6-Phospho-D-gluconate (R01737, EC 2.7.1.12). Catalysed by gluconokinase: EUB48_02570.
* D-Gluconic acid <=> 2-Keto-D-gluconic acid. D-Gluconic acid + NADP+ <=> 2-Keto-D-gluconic acid + NADPH + H+ (R01739, EC 1.1.1.215). Catalysed by glyoxylate/hydroxypyruvate/2-ketogluconate reductase: EUB48_12660.
* D-Glycerate => 2-Phospho-D-glycerate. D-Glycerate + ATP <=> 2-Phospho-D-glycerate + ADP (R08572, EC 2.7.1.165). Catalysed by glycerate 2-kinase: EUB48_11190, EUB48_11805.
* D-Ribose <=> D-Ribose 5-phosphate. ATP + D-Ribose <=> ADP + D-Ribose 5-phosphate (R01051, EC 2.7.1.15). Catalysed by ribokinase: rbsK (EUB48_07220).
* alpha-D-Ribose 1-phosphate <=> D-Ribose 5-phosphate (R01057, EC 5.4.2.2). Catalysed by phosphoglucomutase: EUB48_05760.
* beta-D-Glucose <=> D-Glucono-1,5-lactone. beta-D-Glucose + NAD+ <=> D-Glucono-1,5-lactone + NADH + H+ (R01520, EC 1.1.1.47). Catalysed by glucose 1-dehydrogenase: EUB48_14720.
* beta-D-Glucose <=> D-Glucono-1,5-lactone. beta-D-Glucose + NADP+ <=> D-Glucono-1,5-lactone + NADPH + H+ (R01521, EC 1.1.1.47). Catalysed by glucose 1-dehydrogenase: EUB48_14720.
* Deoxyribose <=> 2-Deoxy-D-ribose 5-phosphate. 2-Deoxy-D-ribose 5-phosphate + ADP <=> Deoxyribose + ATP (R02750, EC 2.7.1.15). Catalysed by ribokinase: rbsK.

## Compounds on the reference map, across all species
Pyruvate; D-Glucose; D-Fructose 6-phosphate; D-Ribose 5-phosphate; D-Glyceraldehyde 3-phosphate; 5-Phospho-alpha-D-ribose 1-diphosphate; D-Ribose; 3-Phospho-D-glycerate; D-Glucono-1,5-lactone; D-Ribulose 5-phosphate; 2-Dehydro-3-deoxy-D-gluconate; beta-D-Glucose; D-Xylulose 5-phosphate; D-Gluconic acid; D-Glycerate; D-Erythrose 4-phosphate; 6-Phospho-D-gluconate; D-Fructose 1,6-bisphosphate; D-Glyceraldehyde; alpha-D-Ribose 1-phosphate; 2-Phospho-D-glycerate; alpha-D-Glucose 6-phosphate; 2-Deoxy-D-ribose 1-phosphate; 2-Deoxy-D-ribose 5-phosphate; D-Ribose 1,5-bisphosphate; beta-D-Glucose 6-phosphate; D-Ribulose 1,5-bisphosphate; 6-Phospho-2-dehydro-D-gluconate; D-Glucono-1,5-lactone 6-phosphate; Deoxyribose; Sedoheptulose; 2-Amino-2-deoxy-D-gluconate; 2-Dehydro-3-deoxy-6-phospho-D-gluconate; Sedoheptulose 7-phosphate; D-arabino-Hex-3-ulose 6-phosphate; 2-Keto-D-gluconic acid; D-Glucosaminate-6-phosphate

This pathway is Pentose phosphate pathway - Rhodoferax sediminis CHu59-6-5.
KEGG pathway rhf00030
Class: Metabolism > Carbohydrate metabolism

The pentose phosphate pathway is a process of glucose turnover that produces NADPH as reducing equivalents and pentoses as essential parts of nucleotides. There are two different phases in the pathway. One is irreversible oxidative phase in which glucose-6P is converted to ribulose-5P by oxidative decarboxylation, and NADPH is generated. The other is reversible non-oxidative phase in which phosphorylated sugars are interconverted to generate xylulose-5P, ribulose-5P, and ribose-5P. Phosphoribosyl pyrophosphate (PRPP) formed from ribose-5P is an activated compound used in the biosynthesis of histidine and purine/pyrimidine nucleotides. This pathway map also shows the Entner-Doudoroff pathway where 6-P-gluconate is dehydrated and then cleaved into pyruvate and glyceraldehyde-3P.

## Modules complete in this genome
* Pentose phosphate pathway (Pentose phosphate cycle) (M00004)
* PRPP biosynthesis, ribose-5P => PRPP (M00005)
* Pentose phosphate pathway, oxidative phase, glucose-6P => ribulose-5P (M00006)
* Pentose phosphate pathway, non-oxidative phase, fructose-6P => ribose-5P (M00007)
* Entner-Doudoroff pathway, glucose-6P => glyceraldehyde-3P + pyruvate (M00008)

## Related pathways
* Glycolysis / Gluconeogenesis; Pentose and glucuronate interconversions; Galactose metabolism; Purine metabolism; Pyrimidine metabolism; Histidine metabolism; Glyoxylate and dicarboxylate metabolism; Vitamin B6 metabolism
